Tetrahydrofolate biosynthesis in Anaerosporobacter mobilis DSM 15930

Class: Cofactor biosynthesis. Proteins placed by automatic annotation (unreviewed entries).

Sub-pathway: 5,6,7,8-tetrahydrofolate from 7,8-dihydrofolate
Step 1 of 1: dihydrofolate reductase (EC 1.5.1.3). Genes: SAMN02746066_00417 (A0A1M7F583)
  (6S)-5,6,7,8-tetrahydrofolate + NADP(+) = 7,8-dihydrofolate + NADPH + H(+) [RHEA:15009]
